Organism: Oryzias sinensis. Proteins placed by automatic annotation (unreviewed entries).

Sub-pathway: L-serine from 3-phospho-D-glycerate
Step 1 of 3: phosphoglycerate dehydrogenase (EC 1.1.1.95). Genes: ENSOSIG00000022400.1 (A0A8C7ZX07)
  (2R)-3-phosphoglycerate + NAD(+) = 3-phosphooxypyruvate + NADH + H(+) [RHEA:12641]
Step 2 of 3: phosphoserine transaminase (EC 2.6.1.52). Genes: ENSOSIG00000004419.1 (A0A8C7X1F3)
  O-phospho-L-serine + 2-oxoglutarate = 3-phosphooxypyruvate + L-glutamate [RHEA:14329]
  4-(phosphooxy)-L-threonine + 2-oxoglutarate = (R)-3-hydroxy-2-oxo-4-phosphooxybutanoate + L-glutamate [RHEA:16573]
Step 3 of 3: phosphoserine phosphatase (EC 3.1.3.3). Genes: ENSOSIG00000017313.1 (A0A8C7YXN4)
  O-phospho-L-serine + H2O = L-serine + phosphate [RHEA:21208]
  O-phospho-D-serine + H2O = D-serine + phosphate [RHEA:24873]
Step 3 of 3: phosphoserine phosphatase (EC 3.1.3.3). Genes: ENSOSIG00000017313.1 (A0A8C7YVH2)
  O-phospho-D-serine + H2O = D-serine + phosphate [RHEA:24873]
  O-phospho-L-serine + H2O = L-serine + phosphate [RHEA:21208]

Pathway: L-serine biosynthesis (amino-acid biosynthesis) in Oryzias sinensis.
